Pyridoxine 5'-phosphate biosynthesis in Polaribacter irgensii 23-P

Class: Cofactor biosynthesis. Proteins placed by automatic annotation (unreviewed entries).

Sub-pathway: pyridoxine 5'-phosphate from D-erythrose 4-phosphate
Step 3 of 5: phosphoserine transaminase (EC 2.6.1.52). Genes: serC (PI23P_09405, A4C090)
  O-phospho-L-serine + 2-oxoglutarate = 3-phosphooxypyruvate + L-glutamate [RHEA:14329]
  4-(phosphooxy)-L-threonine + 2-oxoglutarate = (R)-3-hydroxy-2-oxo-4-phosphooxybutanoate + L-glutamate [RHEA:16573]
Step 5 of 5: pyridoxine 5'-phosphate synthase (EC 2.6.99.2). Genes: pdxJ (PI23P_01777, A4BW42)
  3-amino-2-oxopropyl phosphate + 1-deoxy-D-xylulose 5-phosphate = pyridoxine 5'-phosphate + phosphate + 2 H2O + H(+) [RHEA:15265]
